Organism: Solanum tuberosum
Source: MapMan bin assignment (PLAZA 5.0)

Genes assigned to this bin (1):
- LOC102600593 (autophagy-related protein 16-like)

MapMan bin: Protein homeostasis > autophagy > phagophore expansion > ATG12-ATG5-ATG16 conjugation system > regulatory factor (ATG16)
Identifier: 19.3.3.3.3
Parent bin: Protein homeostasis > autophagy > phagophore expansion > ATG12-ATG5-ATG16 conjugation system
